Organism: Solanum lycopersicum
Source: MapMan bin assignment (MapMan store resource 539)

Genes assigned to this bin (1):
- Solyc08g006840

MapMan bin: Protein biosynthesis > organelle machinery > mitochondrial ribosome biogenesis > small ribosomal subunit proteome > component uS15m
Identifier: 17.6.1.3.14
Parent bin: Protein biosynthesis > organelle machinery > mitochondrial ribosome biogenesis > small ribosomal subunit proteome
